One carbon pool by folate in Corynebacterium haematomassiliense
Subsystem of 2754726.3 (emmamglass/ProbioticsAndWomensHealth), a genome-scale metabolic model of Corynebacterium haematomassiliense. It holds 15 reactions and 13 genes.
The model file names no subsystems; reactions are grouped by the subsystem or pathway that their identifiers have in BiGG, VMH, KEGG or MetaCyc, so a group may be only a fragment of its pathway.
Gene identifiers with a prefix, such as bsed:DN745_17140, appear to be sequence matches in KEGG and can belong to other species.

- 5-Formyltetrahydrofolate + H+ => H2O + 5-10-Methenyltetrahydrofolate in the cytosol. RXN-6321 (EC 2.1.2.10), encoded by bsed:DN745_17140 or cuv:CUREI_08120.
- 2 H+ + Tetrahydrofolate + N-Formyl-GAR <=> 5-10-Methenyltetrahydrofolate + GAR + H2O in the cytosol. N2-Formyl-N1-(5-phospho-D-ribosyl)glycinamide formyltransferase (EC 2.1.2.2), encoded by cuv:CUREI_03670 or cuv:CUREI_10020.
- H+ + 10-Formyltetrahydrofolate <=> H2O + 5-10-Methenyltetrahydrofolate in the cytosol. Methenyltetrahydrofolate Cyclohydrolase (EC 3.5.4.9), encoded by cuv:CUREI_02070.
- NADPH + 5-10-Methenyltetrahydrofolate <=> NADP + 5-10-Methylenetetrahydrofolate in the cytosol. Methylenetetrahydrofolate Dehydrogenase (Nadp+) (EC 1.5.1.5), encoded by cuv:CUREI_02070.
- NADH + H+ + 5-10-Methylenetetrahydrofolate <=> 5-Methyltetrahydrofolate + NAD in the cytosol. 5-Methyltetrahydrofolate:Nad+ Oxidoreductase (EC 1.5.1.20), encoded by bbar:RHAL1_02630 or cuv:CUREI_00135.
- NADPH + H+ + 5-10-Methylenetetrahydrofolate <=> NADP + 5-Methyltetrahydrofolate in the cytosol. 5,10-methylenetetrahydrofolate reductase (FADH)-(NADP) (EC 1.5.1.20), encoded by bbar:RHAL1_02630 or cuv:CUREI_00135.
- ATP + 5-Formyltetrahydrofolate => ADP + Phosphate + 5-10-Methenyltetrahydrofolate in the cytosol. 5-Formyltetrahydrofolate Cyclo-Ligase (EC 6.3.3.2), encoded by cuv:CUREI_03760.
- ATP + Formate + Tetrahydrofolate <=> ADP + Phosphate + 10-Formyltetrahydrofolate in the cytosol. Formate--Tetrahydrofolate Ligase (EC 6.3.4.3), encoded by cuv:CUREI_06160.
- L-Methionyl-tRNA + 10-Formyltetrahydrofolate <=> N-Formylmethionyl-tRNA + H+ + Tetrahydrofolate in the cytosol. 10-Formyltetrahydrofolate:L-methionyl-tRNA N-formyltransferase (EC 2.1.2.9), encoded by cuv:CUREI_06505 or tmr:Tmar_0918 or thep:DYI95_004580.
- Folate + 2 NADPH + 2 H+ <=> 2 NADP + Tetrahydrofolate in the cytosol. 5,6,7,8-Tetrahydrofolate:Nadp+ Oxidoreductase (EC 1.5.1.3), encoded by cuv:CUREI_03590.
- NADP + Tetrahydrofolate <=> NADPH + H+ + Dihydrofolate in the cytosol. 5,6,7,8-tetrahydrofolate:NADP+ oxidoreductase (EC 1.5.1.3), encoded by cuv:CUREI_03590.
- NAD + Dihydrofolate <=> NADH + H+ + Folate in the cytosol. Dihydrofolate:NAD+ oxidoreductase (EC 1.5.1.3), encoded by cuv:CUREI_03590.
- 2 NAD + Tetrahydrofolate <=> 2 NADH + 2 H+ + Folate in the cytosol. 5,6,7,8-Tetrahydrofolate:NAD+ oxidoreductase (EC 1.5.1.3), encoded by cuv:CUREI_03590.
- NADP + Dihydrofolate <=> NADPH + H+ + Folate in the cytosol. Dihydrofolate:NADP+ oxidoreductase (EC 1.5.1.3), encoded by cuv:CUREI_03590.
- NADH + H+ + Dihydrofolate <=> NAD + Tetrahydrofolate in the cytosol. 5,6,7,8-Tetrahydrofolate:NAD+ oxidoreductase (EC 1.5.1.3), encoded by cuv:CUREI_03590.